Alternate Carbon Metabolism in Arabia massiliensis Marseille P3078
Subsystem of EMBL GEMs Arabia massiliensis Marseille P3078, a genome-scale metabolic model of Arabia massiliensis Marseille P3078. It holds 49 reactions and 39 genes.
The model file names no subsystems; reactions are grouped by the subsystem or pathway that their identifiers have in BiGG, VMH, KEGG or MetaCyc, so a group may be only a fragment of its pathway.

- N-Acetylneuraminate => N-Acetyl-D-mannosamine + Pyruvate in the cytosol. N-Acetylneuraminate lyase (EC 4.1.3.3), encoded by WP_080803105.1.
- N-Acetyl-D-mannosamine + ATP => N-Acetyl-D-mannosamine 6-phosphate + ADP + H+ in the cytosol. N-acetyl-D-mannosamine kinase (EC 2.7.1.60), no gene assigned.
- N-Acetyl-D-mannosamine 6-phosphate <=> N-Acetyl-D-glucosamine 6-phosphate in the cytosol. N-acetylmannosamine 6-phosphate epimerase (EC 5.1.3.9), no gene assigned.
- N-Acetyl-D-glucosamine 6-phosphate + H2O => Acetate + D-Glucosamine 6-phosphate in the cytosol. N-acetylglucosamine-6-phosphate deacetylase (EC 3.5.1.25), encoded by WP_080803091.1.
- D-Glucosamine 6-phosphate + H2O => D-Fructose 6-phosphate + Ammonium in the cytosol. Glucosamine-6-phosphate deaminase (EC 3.5.99.6), encoded by WP_080803080.1.
- D-Fructose 6-phosphate + H2O => D-Fructose + Phosphate in the cytosol. D-fructose 6-phosphate phosphatase, encoded by WP_080799941.1.
- ATP + D-Fructose => ADP + D-Fructose 6-phosphate + H+ in the cytosol. Hexokinase (D-fructose:ATP) (EC 2.7.1.4), no gene assigned.
- D-Mannose 6-phosphate <=> D-Fructose 6-phosphate in the cytosol. Mannose-6-phosphate isomerase (EC 5.3.1.8), encoded by WP_080802560.1.
- Methylisocitrate <=> Pyruvate + Succinate in the cytosol. Methylisocitrate lyase (EC 4.1.3.30), no gene assigned.
- Methanol + NAD+ <=> Formaldehyde + H+ + NADH in the cytosol. Alcohol dehydrogenase (methanol) (EC 1.1.1.244), encoded by WP_080799288.1 or WP_080800673.1.
- D-Glyceraldehyde + H+ + NADH <=> Glycerol + NAD+ in the cytosol. Alcohol dehydrogenase (glycerol) (EC 1.1.1.72), encoded by WP_080799288.1.
- ATP + Glycerol => ADP + Glycerol 3-phosphate + H+ in the cytosol. Glycerol kinase (EC 2.7.1.30), encoded by WP_080798812.1.
- Glycerol 3-phosphate + NADP+ <=> Dihydroxyacetone phosphate + H+ + NADPH in the cytosol. Glycerol-3-phosphate dehydrogenase (NADP) (EC 1.1.1.94), encoded by WP_080797723.1.
- Glycerol 3-phosphate + H2O => Glycerol + Phosphate in the cytosol. Glycerol-3-phosphatase (EC 3.1.3.21), encoded by WP_080799941.1.
- NAD+ + Butanol <=> Butanal + H+ + NADH in the cytosol. Alcohol dehydrogenase (butanol) (EC 1.1.1, 1.1.1.-), encoded by WP_080799288.1.
- Butanal + H2O + NAD+ => Butyrate (n-C4:0) + 2 H+ + NADH in the cytosol. Aldehyde dehydrogenase (butanal, NAD), encoded by WP_080799764.1.
- Butanal + H2O + Ferredoxin (oxidized form 4:2) <=> Butyrate (n-C4:0) + 3 H+ + Ferredoxin (reduced form 4:2) in the cytosol. Butyraldehyde:ferredoxin oxidoreductase, no gene assigned.
- Acetaldehyde + H2O + NAD+ => Acetate + 2 H+ + NADH in the cytosol. Aldehyde dehydrogenase (acetaldehyde, NAD) (EC 1.2.1.5), encoded by WP_080797134.1 or WP_080799294.1 or WP_080799764.1 or (WP_080797134.1 and WP_080799294.1).
- Acetaldehyde + H2O + NADP+ => Acetate + 2 H+ + NADPH in the cytosol. Aldehyde dehydrogenase (acetaldehyde, NADP) (EC 1.2.1.5), encoded by WP_080797134.1.
- H2O + NADP+ + Propanal => 2 H+ + NADPH + Propionate (n-C3:0) in the cytosol. Aldehyde dehydrogenase (propanal, NADP), encoded by WP_080797134.1.
- ADP + Propanoyl phosphate <=> ATP + Propionate (n-C3:0) in the cytosol. Propionate kinase (EC 2.7.2.15), encoded by WP_080797207.1.
- L-Arginine + H2O => L-Citrulline + Ammonium in the cytosol. Arginine deiminase (EC 3.5.3.6), encoded by WP_080797063.1 or WP_080797456.1.
- H2O + Cyclic diguanosine monophosphate => H+ + 5-Phosphoguanylyl(3->5)guanosine in the cytosol. 3,5-cyclic-nucleotide phosphodiesterase, encoded by WP_080798090.1 or WP_080800837.1 or WP_080801565.1 or WP_080801824.1 or WP_080801946.1.
- Glycolate + Menaquinone 8 => Glyoxylate + Menaquinol 8 in the cytosol. Glycolate oxidase, no gene assigned.
- L-Glutamate + Glyoxylate => 2-Oxoglutarate + Glycine in the cytosol. Glycine transaminase (EC 2.6.1.44), no gene assigned.
- Hydroxypyruvate <=> 2-Hydroxy-3-oxopropanoate in the cytosol. Hydroxypyruvate isomerase (EC 5.3.1.22), no gene assigned.
- 2-Hydroxy-3-oxopropanoate + H+ + NADH <=> (R)-Glycerate + NAD+ in the cytosol. Tartronate semialdehyde reductase (EC 1.1.1.60), encoded by WP_080798471.1.
- H+ + Hydroxypyruvate + NADH => (R)-Glycerate + NAD+ in the cytosol. Hydroxypyruvate reductase (NADH) (EC 1.1.1.81), encoded by WP_080799665.1 or WP_080803616.1.
- H2O + Lactose => D-Galactose + D-Glucose in the cytosol. B-galactosidase (EC 3.2.1.23), encoded by WP_080797254.1.
- ATP + D-Galactose <=> ADP + Alpha-D-Galactose 1-phosphate + H+ in the cytosol. Galactokinase (EC 2.7.1.6), encoded by WP_080797253.1.
- H2O + L-Lactaldehyde + NAD+ => 2 H+ + L-Lactate + NADH in the cytosol. Lactaldehyde dehydrogenase (EC 1.2.1.22), encoded by WP_080799764.1.
- H+ + L-Lactaldehyde + NADH <=> (S)-Propane-1,2-diol + NAD+ in the cytosol. Lacaldehyde reductase (S-propane-1,2-diol forming) (EC 1.1.1.77), encoded by WP_080799294.1 or WP_080801961.1.
- H2O + Oxaloacetate + Propanoyl-CoA => 2-Methylcitrate + CoA + H+ in the cytosol. 2-methylcitrate synthase (EC 2.3.3.5), encoded by WP_080800890.1.
- 2-Methylcitrate => Cis-2-Methylaconitate + H2O in the cytosol. 2-methylcitrate dehydratase (EC 4.2.1.79), no gene assigned.
- Cis-2-Methylaconitate + H2O <=> Methylisocitrate in the cytosol. 2-methylisocitrate dehydratase (EC 4.2.1.99), encoded by WP_080802644.1.
- ATP + CoA + Phenylacetic acid => AMP + Phenylacetyl-CoA + Diphosphate in the cytosol. Phenylacetate-CoA ligase (EC 6.2.1.30), encoded by WP_080797379.1 or WP_080799534.1 or WP_080801237.1 or WP_080803685.1.
- D-Glucose 1-phosphate <=> D-Glucose 6-phosphate in the cytosol. Phosphoglucomutase (EC 5.4.2.5), encoded by WP_080799102.1 or WP_080801119.1.
- D-Glucose 6-phosphate + UDPglucose => H+ + Alpha,alpha'-Trehalose 6-phosphate + UDP in the cytosol. Alpha,alpha-trehalose-phosphate synthase (UDP-forming) (EC 2.4.1.15), encoded by WP_080797049.1.
- H2O + Alpha,alpha'-Trehalose 6-phosphate => D-Glucose 6-phosphate + D-Glucose in the cytosol. Trehalose-6-phosphate hydrolase (EC 3.2.1.93), no gene assigned.
- D-Mannose 1-phosphate <=> D-Mannose 6-phosphate in the cytosol. Phosphomannomutase (EC 5.4.2.8), encoded by WP_080799102.1 or WP_080801119.1.
- H2O + D-Mannose 6-phosphate => D-Mannose + Phosphate in the cytosol. Mannose 6-phosphate phosphatase, encoded by WP_080799941.1.
- ATP + D-Mannose => ADP + H+ + D-Mannose 6-phosphate in the cytosol. Hexokinase (D-mannose:ATP) (EC 2.7.1.7), no gene assigned.
- Alpha-D-Ribose 1-phosphate <=> Alpha-D-Ribose 5-phosphate in the cytosol. Phosphopentomutase (EC 5.4.2, 5.4.2.2, 5.4.2.7), encoded by WP_080801119.1.
- H2O + Alpha-D-Ribose 5-phosphate => Phosphate + D-Ribose in the cytosol. Ribose 5-phosphate phosphatase, encoded by WP_080799941.1.
- ATP + D-Ribose => ADP + H+ + Alpha-D-Ribose 5-phosphate in the cytosol. Ribokinase (EC 2.7.1.15), no gene assigned.
- Phosphate + Propanoyl-CoA => CoA + Propanoyl phosphate in the cytosol. Phosphate acetyltransferase (EC 2.3.1.8), encoded by WP_080797211.1.
- UDPglucose <=> UDPgalactose in the cytosol. UDPglucose 4-epimerase (EC 5.1.3.2), encoded by WP_080796974.1 or WP_080797451.1 or WP_080801115.1.
- D-Xylose <=> D-Xylulose in the cytosol. Xylose isomerase (EC 5.3.1.5), no gene assigned.
- ATP + D-Xylulose => ADP + H+ + D-Xylulose 5-phosphate in the cytosol. Xylulokinase (EC 2.7.1.17), no gene assigned.

Genes: WP_080803105.1, WP_080803091.1, WP_080799288.1, WP_080800673.1, WP_080797134.1, WP_080799294.1, WP_080799764.1, WP_080797063.1, WP_080797456.1, WP_080798090.1, WP_080800837.1, WP_080801565.1, WP_080801824.1, WP_080801946.1, WP_080799941.1, WP_080797723.1, WP_080803080.1, WP_080797253.1, WP_080798812.1, WP_080799665.1, WP_080803616.1, WP_080797254.1, WP_080801961.1, WP_080802560.1, WP_080800890.1, WP_080802644.1, WP_080797379.1, WP_080799534.1, WP_080801237.1, WP_080803685.1, WP_080799102.1, WP_080801119.1, WP_080797207.1, WP_080797211.1, WP_080797049.1, WP_080798471.1, WP_080796974.1, WP_080797451.1, WP_080801115.1